Riboflavin biosynthesis in Streptomyces subrutilus

Class: Cofactor biosynthesis. Proteins placed by automatic annotation (unreviewed entries).

Sub-pathway: 2-hydroxy-3-oxobutyl phosphate from D-ribulose 5-phosphate
Step 1 of 1: 3,4-dihydroxy-2-butanone-4-phosphate synthase (EC 4.1.99.12); GTP cyclohydrolase II (EC 3.5.4.25). Genes: ribBA (BGK67_06835, A0A1E5PNG5), ribBA (CP968_27400, A0A5P2UXW4)
  D-ribulose 5-phosphate = (2S)-2-hydroxy-3-oxobutyl phosphate + formate + H(+) [RHEA:18457]
  GTP + 4 H2O = 2,5-diamino-6-hydroxy-4-(5-phosphoribosylamino)-pyrimidine + formate + 2 phosphate + 3 H(+) [RHEA:23704]

Sub-pathway: 5-amino-6-(D-ribitylamino)uracil from GTP
Step 2 of 4: diaminohydroxyphosphoribosylaminopyrimidine deaminase (EC 3.5.4.26); 5-amino-6-(5-phosphoribosylamino)uracil reductase (EC 1.1.1.193). Genes: BGK67_06850 (A0A1E5PNK2), ribD (CP968_27385, A0A5P2UQA1)
  2,5-diamino-6-hydroxy-4-(5-phosphoribosylamino)-pyrimidine + H2O + H(+) = 5-amino-6-(5-phospho-D-ribosylamino)uracil + NH4(+) [RHEA:21868]
  5-amino-6-(5-phospho-D-ribitylamino)uracil + NADP(+) = 5-amino-6-(5-phospho-D-ribosylamino)uracil + NADPH + H(+) [RHEA:17845]

Sub-pathway: riboflavin from 2-hydroxy-3-oxobutyl phosphate and 5-amino-6-(D-ribitylamino)uracil
Step 1 of 2: 6,7-dimethyl-8-ribityllumazine synthase (EC 2.5.1.78). Genes: ribH (BGK67_06830, A0A1E5PNF8), ribH (CP968_27405, A0A5P2UT51)
  (2S)-2-hydroxy-3-oxobutyl phosphate + 5-amino-6-(D-ribitylamino)uracil = 6,7-dimethyl-8-(1-D-ribityl)lumazine + phosphate + 2 H2O + H(+) [RHEA:26152]
